A KEGG organism pathway
Organism: Streptomyces calvus (Prokaryotes > Bacteria > Actinomycetota > Streptomyces)
Genes are placed on KEGG's reference pathway by orthology. The organism may not use every step.

Reaction sequence 1 (genes listed for only part of it)
(1) D-Glucose 1-phosphate => ADP-glucose. ATP + D-Glucose 1-phosphate <=> Diphosphate + ADP-glucose (R00948, EC 2.7.7.27). Catalysed by glucose-1-phosphate adenylyltransferase: glgC (CD934_31260).
(2) ADP-glucose => Amylose. Reaction R02421. No gene is listed for this step.
(3) Amylose <=> Starch (R02110, EC 2.4.1.18). Catalysed by 1,4-alpha-glucan branching enzyme: glgB (CD934_01935), glgB (CD934_09840).
(4) Starch => Maltodextrin. Starch + n H2O <=> (n+1) Maltodextrin (R11261, EC 3.2.1.68). Catalysed by isoamylase: glgX (CD934_01905), glgX (CD934_09780).
(5) Maltodextrin <=> 1-alpha-D-[(1->4)-alpha-D-Glucosyl](n-1)-alpha-D-glucopyranoside (R01824, EC 5.4.99.15). Catalysed by (1->4)-alpha-D-glucan 1-alpha-D-glucosylmutase: treY (CD934_06065).
(6) 1-alpha-D-[(1->4)-alpha-D-Glucosyl](n-1)-alpha-D-glucopyranoside => alpha,alpha-Trehalose. 1-alpha-D-[(1->4)-alpha-D-Glucosyl](n-1)-alpha-D-glucopyranoside + H2O <=> alpha,alpha-Trehalose + Maltodextrin (R11256, EC 3.2.1.141). Catalysed by maltooligosyltrehalose trehalohydrolase: treZ (CD934_06090).

Reaction sequence 2
(1) Starch => D-Glucose 1-phosphate. Starch + Orthophosphate <=> Amylose + D-Glucose 1-phosphate (R02111, EC 2.4.1.1). Catalysed by glycogen phosphorylase: CD934_09815; 4-alpha-glucanotransferase: malQ (CD934_22025).
(2) D-Glucose 1-phosphate <=> D-Glucose 6-phosphate (R08639, EC 5.4.2.2). Catalysed by phosphoglucomutase: CD934_01490.

Further reactions
D-Glucose 1-phosphate => UDP-glucose. UTP + D-Glucose 1-phosphate <=> Diphosphate + UDP-glucose (R00289, EC 2.7.7.9). Catalysed by UTP--glucose-1-phosphate uridylyltransferase: CD934_04985, galU (CD934_19430).
D-Glucose => D-Glucose 6-phosphate. ATP + D-Glucose <=> ADP + D-Glucose 6-phosphate (R00299, EC 2.7.1.2). Catalysed by glucokinase: CD934_04975, CD934_05170, CD934_13360, CD934_24860, CD934_30160.
D-Glucose + ADP-glucose => alpha,alpha-Trehalose. ADP-glucose + D-Glucose <=> alpha,alpha-Trehalose + ADP (R08946, EC 2.4.1.245). Catalysed by trehalose synthase: CD934_05035.
D-Glucose + UDP-glucose => alpha,alpha-Trehalose. UDP-glucose + D-Glucose <=> alpha,alpha-Trehalose + UDP (R11306, EC 2.4.1.245). Catalysed by trehalose synthase: CD934_05035.
D-Glucose 6-phosphate <=> D-Fructose 6-phosphate (R00771, EC 5.3.1.9). Catalysed by glucose-6-phosphate isomerase: CD934_03815, CD934_25895.
UDP-glucose + D-Glucose 6-phosphate => alpha,alpha'-Trehalose 6-phosphate. UDP-glucose + alpha-D-Glucose 6-phosphate <=> UDP + alpha,alpha'-Trehalose 6-phosphate (R02737, EC 2.4.1.15). Catalysed by trehalose 6-phosphate synthase: CD934_13340.
alpha,alpha'-Trehalose 6-phosphate => alpha,alpha-Trehalose. alpha,alpha'-Trehalose 6-phosphate + H2O <=> alpha,alpha-Trehalose + Orthophosphate (R02778, EC 3.1.3.12). Catalysed by trehalose 6-phosphate phosphatase: otsB (CD934_13345).
alpha,alpha-Trehalose => alpha,alpha'-Trehalose 6-phosphate. alpha,alpha-Trehalose + Protein N(pi)-phospho-L-histidine <=> alpha,alpha'-Trehalose 6-phosphate + Protein histidine (R02780, EC 2.7.1.201). Catalysed by sugar PTS system EIIA component: CD934_28790.
D-Glucose 1-phosphate + ADP-glucose => alpha-Maltose 1-phosphate. ADP-glucose + D-Glucose 1-phosphate <=> ADP + alpha-Maltose 1-phosphate (R11530, EC 2.4.1.342). Catalysed by alpha-maltose-1-phosphate synthase: CD934_31255.
alpha-Maltose 1-phosphate => Amylose. alpha-Maltose 1-phosphate + Amylose(n) <=> Orthophosphate + Amylose(n+2) (R09994, EC 2.4.99.16). Catalysed by starch synthase (maltosyl-transferring): CD934_01920, CD934_09825.
Cellulose => Cellobiose. Cellulose + H2O <=> Cellulose + Cellobiose (R02886, EC 3.2.1.91). Catalysed by cellulose 1,4-beta-cellobiosidase: CD934_04275.
Cellobiose => D-Glucose. Cellobiose + H2O <=> 2 D-Glucose (R00306, EC 3.2.1.21). Catalysed by beta-glucosidase: CD934_04060, CD934_08660; beta-glucosidase: CD934_00890, CD934_04020, CD934_21255, CD934_22655, CD934_32750.
6-Phospho-beta-D-glucosyl-(1,4)-D-glucose => D-Glucose 6-phosphate + D-Glucose. 6-Phospho-beta-D-glucosyl-(1,4)-D-glucose + H2O <=> D-Glucose + D-Glucose 6-phosphate (R00839, EC 3.2.1.86). Catalysed by 6-phospho-beta-glucosidase: CD934_03765, CD934_21980.
Cellulose => Cellodextrin. Cellulose + H2O <=> Cellulose + Cellodextrin (R11307, EC 3.2.1.4). Catalysed by endoglucanase: CD934_04950, CD934_21070, CD934_28465, CD934_31065, CD934_32000, CD934_32715.
Cellodextrin => Cellobiose + D-Glucose. Cellodextrin + (n-2) H2O <=> (n-2) D-Glucose + Cellobiose (R02887, EC 3.2.1.21). Catalysed by beta-glucosidase: CD934_04060, CD934_08660; beta-glucosidase: CD934_00890, CD934_04020, CD934_21255, CD934_22655, CD934_32750.
Cellodextrin <=> Cellobiose (R11308, EC 3.2.1.4, 3.2.1.91). Catalysed by endoglucanase: CD934_04950, CD934_21070, CD934_28465, CD934_31065, CD934_32000, CD934_32715; cellulose 1,4-beta-cellobiosidase: CD934_04275.
Starch <=> Dextrin + Maltose (R02112, EC 3.2.1.1). Catalysed by alpha-amylase: CD934_24425; maltose alpha-D-glucosyltransferase / alpha-amylase: treS (CD934_01925), treS (CD934_09830).
Maltose => D-Glucose. Maltose + H2O <=> 2 D-Glucose (R00028, EC 3.2.1.20). Catalysed by alpha-glucosidase: CD934_03675, CD934_05025, CD934_07470, CD934_15640, CD934_24420, CD934_25925, CD934_28770.
Maltose <=> alpha,alpha-Trehalose (R01557, EC 5.4.99.16). Catalysed by maltose alpha-D-glucosyltransferase / alpha-amylase: treS.
Maltose => Maltose 6'-phosphate. Protein N(pi)-phospho-L-histidine + Maltose <=> Protein histidine + Maltose 6'-phosphate (R04111, EC 2.7.1.208). Catalysed by sugar PTS system EIIA component: CD934_28790.
Maltose => D-Glucose + Amylose. Amylose + n D-Glucose <=> n Maltose (R05196, EC 2.4.1.25). Catalysed by 4-alpha-glucanotransferase: malQ.
Maltose => alpha-Maltose 1-phosphate. ATP + Maltose <=> ADP + alpha-Maltose 1-phosphate (R09945, EC 2.7.1.175). Catalysed by maltokinase: CD934_01930, CD934_09835.
Maltodextrin => Maltose. Maltodextrin + H2O <=> Maltose (R11262, EC 3.2.1.1). Catalysed by alpha-amylase: CD934_24425; maltose alpha-D-glucosyltransferase / alpha-amylase: treS.
Sucrose => D-Glucose + D-Fructose. Sucrose + H2O <=> D-Fructose + D-Glucose (R00801, EC 3.2.1.20, 3.2.1.26). Catalysed by alpha-glucosidase: CD934_03675, CD934_05025, CD934_07470, CD934_15640, CD934_24420, CD934_25925, CD934_28770; beta-fructofuranosidase: CD934_04715.
D-Fructose => D-Fructose 6-phosphate. ATP + D-Fructose <=> ADP + D-Fructose 6-phosphate (R00760, EC 2.7.1.4). Catalysed by fructokinase: CD934_25825.
Sucrose => Sucrose 6-phosphate. Sucrose + Protein N(pi)-phospho-L-histidine <=> Sucrose 6-phosphate + Protein histidine (R00811, EC 2.7.1.211). Catalysed by sucrose PTS system EIIBCA or EIIBC component: CD934_01025.
Sucrose 6-phosphate => D-Fructose + D-Glucose 6-phosphate. Sucrose 6-phosphate + H2O <=> D-Fructose + D-Glucose 6-phosphate (R03921, EC 3.2.1.26). Catalysed by beta-fructofuranosidase: CD934_04715.
Levan => Levanbiose. Levan + H2O <=> Levan + Levanbiose (R10784, EC 3.2.1.64). Catalysed by levanbiose-producing levanase: CD934_04735.
beta-D-Glucoside => D-Glucose. beta-D-Glucoside + H2O <=> D-Glucose + ROH (R03527, EC 3.2.1.21). Catalysed by beta-glucosidase: CD934_04060, CD934_08660; beta-glucosidase: CD934_00890, CD934_04020, CD934_21255, CD934_22655, CD934_32750.

Name of this pathway: Starch and sucrose metabolism - Streptomyces calvus
KEGG pathway sast00500
Class: Metabolism > Carbohydrate metabolism
